Protein modification > phosphorylation > CMGC protein kinase superfamily > CK-II protein kinase heterodimer
Oryza sativa ssp. japonica, MapMan bin assignment (PLAZA 5.0)

Identifier: 18.4.3.9
Parent bin: Protein modification > phosphorylation > CMGC protein kinase superfamily
Child terms with annotated genes: Protein modification > phosphorylation > CMGC protein kinase superfamily > CK-II protein kinase heterodimer > catalytic subunit alpha (3); Protein modification > phosphorylation > CMGC protein kinase superfamily > CK-II protein kinase heterodimer > regulatory subunit beta (2)

Protein modification > phosphorylation > CMGC protein kinase superfamily > CK-II protein kinase heterodimer > catalytic subunit alpha (3):
LOC4332003, LOC4334206, LOC4342248

Protein modification > phosphorylation > CMGC protein kinase superfamily > CK-II protein kinase heterodimer > regulatory subunit beta (2):
LOC4343287, LOC4349414
